Regulon: Cagra.0342s0005 targets
Species: Capsella grandiflora
Database: PlantRegMap
Method: promoter scan with the factor's binding motif, no further support

Genes with the motif in their promoter (818):
Cagra.3418s0014, Cagra.0316s0057, Cagra.2179s0030, Cagra.0686s0047, Cagra.0228s0048, Cagra.0448s0027, Cagra.29993s0001, Cagra.1671s0404, Cagra.2481s0010, Cagra.3371s0001, Cagra.11598s0009, Cagra.0342s0044, Cagra.2636s0001, Cagra.1671s0057, Cagra.2374s0055, Cagra.21433s0001, Cagra.0062s0028, Cagra.0542s0008, Cagra.1968s0130, Cagra.0578s0018, Cagra.5627s0001, Cagra.4808s0001, Cagra.0824s0057, Cagra.6133s0010, Cagra.0753s0041,
Cagra.1695s0031, Cagra.0569s0016, Cagra.2098s0014, Cagra.20753s0001, Cagra.1036s0018, Cagra.1451s0010, Cagra.9490s0006, Cagra.0946s0008, Cagra.15036s0052, Cagra.1671s0040, Cagra.3356s0094, Cagra.0566s0016, Cagra.2346s0005, Cagra.1504s0052, Cagra.0380s0083, Cagra.1981s0041, Cagra.21528s0001, Cagra.2637s0004, Cagra.2151s0005, Cagra.0301s0112, Cagra.13923s0001, Cagra.0239s0065, Cagra.13365s0007, Cagra.1671s0176, Cagra.0402s0022,
Cagra.1517s0047, Cagra.1317s0051, Cagra.0605s0005, Cagra.5641s0029, Cagra.1734s0001, Cagra.14642s0001, Cagra.1194s0056, Cagra.18388s0001, Cagra.1659s0006, Cagra.3166s0035, Cagra.8658s0002, Cagra.4031s0040, Cagra.4395s0011, Cagra.0301s0078, Cagra.1681s0017, Cagra.0751s0033, Cagra.0926s0065, Cagra.0824s0086, Cagra.4137s0006, Cagra.1961s0029, Cagra.4082s0007, Cagra.0690s0018, Cagra.3126s0020, Cagra.3181s0007, Cagra.12929s0001,
Cagra.21181s0002, Cagra.5346s0002, Cagra.1125s0012, Cagra.0255s0013, Cagra.0434s0064, Cagra.12398s0002, Cagra.0345s0004, Cagra.1725s0010, Cagra.7393s0015, Cagra.6849s0004, Cagra.0605s0107, Cagra.0447s0005, Cagra.13768s0010, Cagra.0716s0041, Cagra.3501s0112, Cagra.10637s0004, Cagra.2175s0032, Cagra.0799s0035, Cagra.4497s0012, Cagra.3346s0029, Cagra.2350s0104, Cagra.5518s0001, Cagra.0389s0012, Cagra.2897s0023, Cagra.2117s0051,
Cagra.0005s0008, Cagra.2495s0019, Cagra.1533s0003, Cagra.1671s0003, Cagra.1671s0219, Cagra.6942s0050, Cagra.1226s0055, Cagra.9017s0007, Cagra.7750s0001, Cagra.0493s0001, Cagra.0007s0064, Cagra.2925s0046, Cagra.1393s0003, Cagra.3744s0009, Cagra.0259s0003, Cagra.17308s0005, Cagra.5905s0015, Cagra.4909s0046, Cagra.1361s0007, Cagra.4824s0004, Cagra.1361s0019, Cagra.2453s0002, Cagra.3545s0006, Cagra.3217s0004, Cagra.1262s0023,
Cagra.0925s0002, Cagra.13082s0001, Cagra.2519s0015, Cagra.2240s0021, Cagra.6400s0002, Cagra.0964s0001, Cagra.0926s0071, Cagra.2240s0039, Cagra.18069s0001, Cagra.2418s0029, Cagra.1670s0027, Cagra.15997s0001, Cagra.4331s0005, Cagra.9017s0005, Cagra.1111s0023, Cagra.6925s0001, Cagra.2117s0026, Cagra.0068s0013, Cagra.2240s0044, Cagra.0909s0007, Cagra.4395s0190, Cagra.20583s0001, Cagra.23063s0003, Cagra.0897s0063, Cagra.0007s0018,
Cagra.1443s0007, Cagra.5249s0002, Cagra.0090s0014, Cagra.1822s0011, Cagra.4396s0054, Cagra.5597s0001, Cagra.14982s0007, Cagra.2230s0003, Cagra.0430s0045, Cagra.2108s0001, Cagra.0495s0017, Cagra.1225s0078, Cagra.3181s0015, Cagra.1890s0002, Cagra.1626s0049, Cagra.1261s0019, Cagra.7526s0029, Cagra.1671s0106, Cagra.0239s0015, Cagra.4909s0025, Cagra.2350s0106, Cagra.5224s0001, Cagra.8477s0009, Cagra.2374s0020, Cagra.4243s0003,
Cagra.0993s0099, Cagra.0664s0059, Cagra.0316s0020, Cagra.1671s0333, Cagra.7937s0002, Cagra.1398s0040, Cagra.12804s0006, Cagra.4395s0224, Cagra.1365s0033, Cagra.1822s0048, Cagra.1268s0057, Cagra.8444s0001, Cagra.1961s0017, Cagra.0228s0002, Cagra.4395s0170, Cagra.0549s0003, Cagra.27189s0001, Cagra.3553s0002, Cagra.22929s0002, Cagra.4354s0019, Cagra.1655s0063, Cagra.3696s0012, Cagra.0463s0004, Cagra.1365s0002, Cagra.2471s0038,
Cagra.0007s0003, Cagra.5641s0028, Cagra.10443s0001, Cagra.1383s0010, Cagra.10347s0001, Cagra.0402s0036, Cagra.1952s0026, Cagra.1655s0046, Cagra.2097s0002, Cagra.0053s0013, Cagra.1131s0002, Cagra.1972s0003, Cagra.3782s0006, Cagra.0084s0042, Cagra.5866s0001, Cagra.5118s0042, Cagra.0824s0103, Cagra.12328s0001, Cagra.5458s0003, Cagra.0450s0018, Cagra.0726s0001, Cagra.0007s0078, Cagra.0003s0040, Cagra.0248s0086, Cagra.0069s0006,
Cagra.3652s0004, Cagra.2235s0034, Cagra.1822s0013, Cagra.1914s0008, Cagra.0993s0037, Cagra.4354s0020, Cagra.3388s0006, Cagra.3807s0047, Cagra.1968s0074, Cagra.0531s0007, Cagra.1642s0005, Cagra.1517s0023, Cagra.12398s0006, Cagra.4482s0001, Cagra.16484s0001, Cagra.1085s0024, Cagra.2882s0007, Cagra.0686s0026, Cagra.3418s0006, Cagra.2238s0097, Cagra.0932s0003, Cagra.0450s0006, Cagra.0612s0041, Cagra.1569s0023, Cagra.11654s0002,
Cagra.2897s0024, Cagra.0926s0052, Cagra.2098s0057, Cagra.5996s0004, Cagra.1725s0055, Cagra.2117s0030, Cagra.0154s0021, Cagra.1725s0133, Cagra.16435s0015, Cagra.13766s0001, Cagra.0268s0019, Cagra.17175s0002, Cagra.0917s0050, Cagra.2692s0031, Cagra.30350s0001, Cagra.3807s0004, Cagra.0568s0146, Cagra.12428s0010, Cagra.2519s0032, Cagra.0450s0025, Cagra.0316s0018, Cagra.1390s0004, Cagra.1036s0067, Cagra.1336s0001, Cagra.2021s0006,
Cagra.1626s0004, Cagra.0906s0020, Cagra.5575s0003, Cagra.0853s0001, Cagra.4082s0018, Cagra.4622s0012, Cagra.4395s0060, Cagra.1226s0027, Cagra.3501s0013, Cagra.0876s0039, Cagra.7094s0015, Cagra.0345s0002, Cagra.8111s0002, Cagra.0701s0031, Cagra.0228s0011, Cagra.12043s0002, Cagra.3160s0003, Cagra.23892s0001, Cagra.4003s0036, Cagra.11298s0002, Cagra.3678s0002, Cagra.1670s0007, Cagra.0684s0041, Cagra.2346s0024, Cagra.7042s0001,
Cagra.1777s0034, Cagra.0932s0004, Cagra.2179s0013, Cagra.0824s0085, Cagra.3756s0013, Cagra.4243s0025, Cagra.7102s0001, Cagra.0824s0121, Cagra.2611s0002, Cagra.1372s0005, Cagra.1891s0003, Cagra.19062s0002, Cagra.4701s0011, Cagra.1671s0009, Cagra.3924s0019, Cagra.2175s0021, Cagra.18459s0004, Cagra.1194s0029, Cagra.2233s0002, Cagra.3262s0025, Cagra.0716s0025, Cagra.0434s0052, Cagra.2231s0022, Cagra.0568s0070, Cagra.6942s0004,
Cagra.4239s0002, Cagra.4006s0014, Cagra.0605s0080, Cagra.0612s0040, Cagra.0690s0011, Cagra.0799s0031, Cagra.0876s0038, Cagra.1917s0004, Cagra.14421s0001, Cagra.15017s0005, Cagra.0684s0032, Cagra.0566s0009, Cagra.1884s0012, Cagra.1735s0008, Cagra.5647s0023, Cagra.0897s0020, Cagra.1177s0001, Cagra.0134s0005, Cagra.1209s0013, Cagra.0891s0080, Cagra.0342s0058, Cagra.3125s0009, Cagra.0698s0029, Cagra.0026s0006, Cagra.1961s0096,
Cagra.1986s0006, Cagra.0664s0022, Cagra.5494s0016, Cagra.2350s0089, Cagra.0596s0005, Cagra.1626s0016, Cagra.0888s0012, Cagra.0228s0015, Cagra.3356s0044, Cagra.11298s0003, Cagra.2519s0001, Cagra.11315s0003, Cagra.0418s0001, Cagra.1261s0007, Cagra.3356s0005, Cagra.0568s0103, Cagra.12076s0008, Cagra.1671s0367, Cagra.0635s0036, Cagra.1626s0018, Cagra.2281s0021, Cagra.0026s0003, Cagra.2097s0026, Cagra.0173s0011, Cagra.6942s0018,
Cagra.2236s0033, Cagra.1725s0040, Cagra.1365s0126, Cagra.0004s0009, Cagra.2969s0008, Cagra.5249s0007, Cagra.3373s0043, Cagra.4395s0157, Cagra.0418s0015, Cagra.1365s0107, Cagra.0551s0011, Cagra.0578s0007, Cagra.3356s0060, Cagra.15036s0034, Cagra.21612s0001, Cagra.6943s0002, Cagra.0104s0019, Cagra.0535s0005, Cagra.5641s0030, Cagra.0860s0013, Cagra.5070s0010, Cagra.0922s0008, Cagra.14571s0010, Cagra.4247s0012, Cagra.8372s0012,
Cagra.0824s0020, Cagra.1671s0151, Cagra.2192s0015, Cagra.13768s0011, Cagra.5541s0001, Cagra.0154s0037, Cagra.0248s0025, Cagra.2238s0003, Cagra.1671s0384, Cagra.0917s0071, Cagra.5414s0044, Cagra.0824s0062, Cagra.13237s0001, Cagra.0301s0105, Cagra.1777s0026, Cagra.1305s0032, Cagra.17208s0001, Cagra.1838s0027, Cagra.3166s0027, Cagra.9701s0002, Cagra.4195s0008, Cagra.1725s0130, Cagra.6034s0004, Cagra.2506s0003, Cagra.0430s0018,
Cagra.0068s0008, Cagra.15150s0004, Cagra.2849s0011, Cagra.1268s0052, Cagra.20595s0001, Cagra.0001s0007, Cagra.0380s0002, Cagra.4290s0001, Cagra.4243s0021, Cagra.1891s0021, Cagra.1884s0011, Cagra.1209s0005, Cagra.5198s0004, Cagra.1561s0029, Cagra.4701s0010, Cagra.1036s0053, Cagra.1968s0062, Cagra.11433s0001, Cagra.0334s0022, Cagra.0147s0030, Cagra.0605s0078, Cagra.0824s0129, Cagra.0917s0029, Cagra.0301s0075, Cagra.17308s0002,
Cagra.16435s0014, Cagra.19122s0001, Cagra.2675s0001, Cagra.2519s0033, Cagra.1671s0051, Cagra.3375s0001, Cagra.2248s0026, Cagra.3652s0002, Cagra.1664s0002, Cagra.4396s0047, Cagra.24836s0001, Cagra.3427s0002, Cagra.0534s0051, Cagra.4845s0006, Cagra.0084s0089, Cagra.1062s0061, Cagra.5017s0006, Cagra.0562s0051, Cagra.2346s0009, Cagra.9228s0002, Cagra.5647s0042, Cagra.1216s0007, Cagra.2117s0038, Cagra.3517s0007, Cagra.1194s0040,
Cagra.3793s0015, Cagra.11386s0001, Cagra.9781s0002, Cagra.2925s0015, Cagra.2098s0026, Cagra.1838s0029, Cagra.0751s0008, Cagra.1261s0013, Cagra.3517s0022, Cagra.0248s0016, Cagra.3373s0024, Cagra.0248s0013, Cagra.1655s0004, Cagra.0568s0069, Cagra.1968s0143, Cagra.1671s0234, Cagra.3181s0014, Cagra.2098s0055, Cagra.9128s0005, Cagra.8164s0003, Cagra.2337s0009, Cagra.0056s0028, Cagra.0026s0017, Cagra.2238s0039, Cagra.2240s0038,
Cagra.0897s0018, Cagra.2240s0015, Cagra.0698s0021, Cagra.0946s0007, Cagra.12114s0001, Cagra.3418s0007, Cagra.0086s0017, Cagra.1378s0004, Cagra.0402s0050, Cagra.1225s0029, Cagra.28728s0001, Cagra.0551s0062, Cagra.0277s0029, Cagra.0906s0013, Cagra.2849s0012, Cagra.12609s0004, Cagra.0265s0005, Cagra.3706s0009, Cagra.0410s0014, Cagra.1968s0010, Cagra.3517s0035, Cagra.5494s0001, Cagra.3501s0037, Cagra.2641s0008, Cagra.15150s0003,
Cagra.3954s0024, Cagra.11075s0001, Cagra.0050s0072, Cagra.8632s0011, Cagra.0301s0093, Cagra.1189s0035, Cagra.14303s0002, Cagra.1742s0030, Cagra.4415s0001, Cagra.1626s0015, Cagra.0612s0038, Cagra.0537s0029, Cagra.2145s0006, Cagra.2098s0078, Cagra.4247s0018, Cagra.1968s0030, Cagra.1194s0043, Cagra.4902s0005, Cagra.10427s0022, Cagra.4082s0030, Cagra.2925s0001, Cagra.0418s0016, Cagra.2515s0003, Cagra.7623s0005, Cagra.1206s0002,
Cagra.4268s0007, Cagra.3373s0042, Cagra.5996s0002, Cagra.4091s0026, Cagra.5414s0004, Cagra.2174s0003, Cagra.15171s0002, Cagra.0430s0011, Cagra.0531s0010, Cagra.4348s0014, Cagra.0686s0012, Cagra.2564s0024, Cagra.1826s0001, Cagra.0114s0067, Cagra.1427s0010, Cagra.0891s0088, Cagra.0216s0044, Cagra.7623s0002, Cagra.1013s0021, Cagra.0605s0047, Cagra.1968s0115, Cagra.0043s0005, Cagra.3631s0010, Cagra.5105s0002, Cagra.0534s0024,
Cagra.3134s0010, Cagra.5458s0001, Cagra.2564s0022, Cagra.0345s0008, Cagra.3501s0014, Cagra.0255s0037, Cagra.25489s0010, Cagra.10510s0012, Cagra.1561s0027, Cagra.1398s0028, Cagra.2471s0024, Cagra.2197s0005, Cagra.5954s0010, Cagra.0056s0026, Cagra.0363s0001, Cagra.3782s0015, Cagra.0380s0068, Cagra.29189s0001, Cagra.0569s0001, Cagra.0410s0004, Cagra.8264s0001, Cagra.0448s0056, Cagra.2064s0008, Cagra.0686s0088, Cagra.4190s0011,
Cagra.0897s0019, Cagra.1671s0281, Cagra.1365s0106, Cagra.0062s0010, Cagra.2567s0002, Cagra.13153s0001, Cagra.0301s0094, Cagra.15951s0001, Cagra.11101s0002, Cagra.0612s0062, Cagra.1822s0083, Cagra.0352s0021, Cagra.1317s0057, Cagra.0664s0070, Cagra.3267s0001, Cagra.8477s0007, Cagra.1670s0028, Cagra.0338s0017, Cagra.0503s0004, Cagra.0094s0017, Cagra.0316s0003, Cagra.0909s0024, Cagra.3514s0007, Cagra.4714s0002, Cagra.26471s0001,
Cagra.2636s0011, Cagra.1725s0141, Cagra.1587s0001, Cagra.0255s0012, Cagra.3954s0015, Cagra.0993s0043, Cagra.1367s0001, Cagra.0056s0029, Cagra.0487s0012, Cagra.1681s0004, Cagra.1707s0005, Cagra.10922s0001, Cagra.26726s0001, Cagra.0255s0001, Cagra.2171s0017, Cagra.1111s0026, Cagra.1317s0058, Cagra.1696s0030, Cagra.4031s0055, Cagra.0666s0008, Cagra.1225s0099, Cagra.0531s0006, Cagra.1085s0054, Cagra.3631s0004, Cagra.0753s0038,
Cagra.0084s0019, Cagra.4698s0001, Cagra.4440s0005, Cagra.14923s0001, Cagra.7592s0001, Cagra.9217s0020, Cagra.2961s0014, Cagra.2494s0012, Cagra.0277s0027, Cagra.0618s0001, Cagra.0084s0083, Cagra.2350s0006, Cagra.0086s0054, Cagra.6617s0004, Cagra.0664s0078, Cagra.1305s0009, Cagra.0551s0002, Cagra.4894s0020, Cagra.9017s0004, Cagra.0716s0042, Cagra.0352s0009, Cagra.1226s0064, Cagra.9601s0001, Cagra.1636s0007, Cagra.2519s0043,
Cagra.0239s0020, Cagra.0558s0005, Cagra.1782s0001, Cagra.6263s0010, Cagra.2636s0010, Cagra.0334s0002, Cagra.0568s0123, Cagra.0495s0040, Cagra.0202s0004, Cagra.2374s0047, Cagra.5954s0016, Cagra.2252s0018, Cagra.0248s0137, Cagra.8839s0001, Cagra.2882s0005, Cagra.0884s0014, Cagra.0698s0001, Cagra.2235s0036, Cagra.28253s0001, Cagra.1822s0073, Cagra.5954s0001, Cagra.1968s0100, Cagra.0605s0079, Cagra.0239s0019, Cagra.5627s0002,
Cagra.4849s0002, Cagra.0568s0189, Cagra.0248s0069, Cagra.6617s0008, Cagra.0056s0025, Cagra.2252s0017, Cagra.0946s0023, Cagra.3954s0005, Cagra.2204s0006, Cagra.1265s0001, Cagra.1777s0035, Cagra.2495s0025, Cagra.2455s0001, Cagra.2117s0013, Cagra.2374s0048, Cagra.0003s0035, Cagra.3359s0008, Cagra.0133s0126, Cagra.0056s0031, Cagra.0450s0004, Cagra.3954s0006, Cagra.2238s0008, Cagra.1013s0049, Cagra.4290s0021, Cagra.1383s0016,
Cagra.6133s0011, Cagra.24093s0001, Cagra.1336s0004, Cagra.1632s0029, Cagra.3375s0003, Cagra.0925s0051, Cagra.1517s0002, Cagra.2961s0047, Cagra.4395s0015, Cagra.8839s0002, Cagra.0897s0007, Cagra.0026s0050, Cagra.3807s0059, Cagra.20715s0001, Cagra.3418s0008, Cagra.18992s0002, Cagra.6160s0028, Cagra.7865s0004, Cagra.2381s0018, Cagra.3631s0003, Cagra.1225s0098, Cagra.3373s0022, Cagra.3545s0004, Cagra.2374s0028, Cagra.3373s0062,
Cagra.1914s0010, Cagra.23712s0001, Cagra.3501s0096, Cagra.1131s0003, Cagra.0897s0062, Cagra.12696s0003, Cagra.4936s0002, Cagra.2969s0009, Cagra.0483s0027, Cagra.1364s0008, Cagra.5249s0004, Cagra.0897s0050, Cagra.0456s0004, Cagra.2350s0020, Cagra.2098s0046, Cagra.0444s0001, Cagra.23981s0002, Cagra.2098s0015, Cagra.0799s0067, Cagra.3418s0005, Cagra.1671s0237, Cagra.0404s0013, Cagra.1850s0024, Cagra.3366s0013, Cagra.3373s0051,
Cagra.0824s0028, Cagra.0690s0032, Cagra.1472s0018, Cagra.0484s0001, Cagra.4395s0210, Cagra.0342s0033, Cagra.0133s0043, Cagra.0248s0068, Cagra.2240s0034, Cagra.1968s0129, Cagra.4395s0126, Cagra.1961s0048, Cagra.5211s0002, Cagra.2235s0017, Cagra.4395s0135, Cagra.1838s0028, Cagra.0906s0009, Cagra.2238s0098, Cagra.0824s0063, Cagra.5333s0001, Cagra.1504s0055, Cagra.0551s0042, Cagra.7309s0002, Cagra.2093s0001, Cagra.2007s0006,
Cagra.1968s0086, Cagra.3325s0008, Cagra.2117s0050, Cagra.13596s0005, Cagra.18121s0005, Cagra.0450s0005, Cagra.0568s0013, Cagra.4909s0050, Cagra.3527s0013, Cagra.3807s0039, Cagra.1365s0034, Cagra.1655s0047, Cagra.5494s0017, Cagra.4235s0002, Cagra.0736s0037, Cagra.1757s0009, Cagra.0834s0054, Cagra.5414s0049
